Central Metabolism in Pseudopelagicola gijangensis DSM 100564
Subsystem of EMBL GEMs Pseudopelagicola gijangensis DSM 100564, a genome-scale metabolic model of Pseudopelagicola gijangensis DSM 100564. It holds 5 reactions and 8 genes.
The model file names no subsystems; reactions are grouped by the subsystem or pathway that their identifiers have in BiGG, VMH, KEGG or MetaCyc, so a group may be only a fragment of its pathway.

1. Glycerol-3-phosphate dehydrogenase (FAD) (G3PD), EC 1.1.99.5
   Flavin adenine dinucleotide oxidized + Glycerol 3-phosphate => Dihydroxyacetone phosphate + Flavin adenine dinucleotide reduced  (cytosol)
   Genes: WP_073251819.1 or WP_073253640.1

2. Gamma-hydroxybutyrate dehydrogenase (NADPH) (GHBDHy), EC 1.1.1.-, 1.1.1.
   H+ + Nicotinamide adenine dinucleotide phosphate - reduced + Succinic semialdehyde <=> Gamma-hydroxybutyrate + Nicotinamide adenine dinucleotide phosphate  (cytosol)
   Genes: WP_073248853.1

3. Inositol 2-dehydrogenase (INS2D), EC 1.1.1.18
   Myo-Inositol + Nicotinamide adenine dinucleotide => H+ + Nicotinamide adenine dinucleotide - reduced + 2-Inosose  (cytosol)
   Genes: WP_073251628.1 or WP_073257062.1

4. 3-oxoacid CoA-transferase (Succinyl-CoA: acetoacetate) (OCOAT1), EC 2.8.3.5
   Acetoacetate + Succinyl-CoA => Acetoacetyl-CoA + Succinate  (cytosol)
   Genes: WP_073254362.1 or WP_073254365.1 or (WP_073254362.1 and WP_073254365.1)

5. Pyruvate,phosphate dikinase. (PPDK), EC 2.7.9.1
   ATP + Phosphate + Pyruvate => AMP + H+ + Phosphoenolpyruvate + Diphosphate  (cytosol)
   Genes: WP_073249103.1

Genes: WP_073251819.1, WP_073253640.1, WP_073248853.1, WP_073251628.1, WP_073257062.1, WP_073254362.1, WP_073254365.1, WP_073249103.1